L-tryptophan degradation via kynurenine pathway in Pseudidiomarina donghaiensis

Class: Amino-acid degradation. Proteins placed by automatic annotation (unreviewed entries).

Sub-pathway: L-kynurenine from L-tryptophan
Step 1 of 2: tryptophan 2,3-dioxygenase (EC 1.13.11.11). Genes: kynA (CWE24_03650, A0A432XLL7)
  L-tryptophan + O2 = N-formyl-L-kynurenine [RHEA:24536]
